# Drug metabolism - other enzymes - Parvimonas pharyngis G1604
KEGG pathway pphg00983
Organism: Parvimonas pharyngis G1604
Derived from the reference map by orthology, which does not show that the pathway is active here.
Only part of this genome's gene assignments is listed here.
Class: Metabolism > Xenobiotics biodegradation and metabolism

## Reactions
Fluorouracil (JP19/USP/INN) <=> 5-Fluorouridine. 5-FU + alpha-D-Ribose 1-phosphate <=> 5-Fluorouridine + Orthophosphate (R08229, EC 2.4.2.3). Catalysed by uridine phosphorylase: udp (ACP4DX_04395).
5-Fluorouridine => 5-Fluorouridine monophosphate. 5-Fluorouridine + ATP <=> 5-Fluorouridine monophosphate + ADP (R08232, EC 2.7.1.48). Catalysed by uridine kinase: udk (ACP4DX_06550).
6-Methylmercaptopurine => 6-Methylthiopurine 5'-monophosphate ribonucleotide. 6-Methylmercaptopurine + 5-Phospho-alpha-D-ribose 1-diphosphate <=> 6-Methylthiopurine 5'-monophosphate ribonucleotide + Diphosphate (R08238, EC 2.4.2.8). Catalysed by hypoxanthine phosphoribosyltransferase: hpt (ACP4DX_02335), hpt (ACP4DX_03395).
Mercaptopurine (INN) => 6-Thioinosine-5'-monophosphate. 6-Mercaptopurine + 5-Phospho-alpha-D-ribose 1-diphosphate <=> 6-Thioinosine-5'-monophosphate + Diphosphate (R08237, EC 2.4.2.8). Catalysed by hypoxanthine phosphoribosyltransferase: hpt.
6-Thioxanthine 5'-monophosphate => 6-Thioguanosine monophosphate. 6-Thioxanthine 5'-monophosphate + ATP + L-Glutamine + H2O <=> 6-Thioguanosine monophosphate + AMP + Diphosphate + L-Glutamate (R08244, EC 6.3.5.2). Catalysed by GMP synthase (glutamine-hydrolysing): guaA (ACP4DX_03490).
Tioguanine (INN) => 6-Thioguanosine monophosphate. Thioguanine + 5-Phospho-alpha-D-ribose 1-diphosphate <=> 6-Thioguanosine monophosphate + Diphosphate (R08245, EC 2.4.2.8). Catalysed by hypoxanthine phosphoribosyltransferase: hpt.
